# Autophagy - other - Anguilla rostrata (American eel)
KEGG pathway arot04136
Organism: Anguilla rostrata (American eel) (Eukaryotes > Animals > Fishes > other Teleostei)
Genes are placed on KEGG's reference pathway by orthology. The organism may not use every step.
Class: Cellular Processes > Transport and catabolism

Autophagy is a degradative pathway for the removal of cytoplasmic materials in eukaryotic cells, and is characterized by the formation of a double-membrane structure called the autophagosome, either in a housekeeping capacity or during stress and senescence. The process of autophagy could be divided into several stages: induction, vesicle nucleation, elongation and closure, and fusion and digestion. Most essential autophagic machineries are conserved throughout eukaryotes (see map04140 for animals and map04138 for fungi). This map is for other eukaryotes including plants and protists, where autophagy related genes (ATGs) play similar roles in the life cycle. However, autophagy has been relatively less studied in lower eukaryotes.

## Interactions and regulation (reference wiring, genes placed by orthology)
- Key: -> activation, -| inhibition, => induced expression, =| repressed expression, --- binding, -+- dissociation, ..> indirect effect, -/- lost interaction, ... state change.
- rptor --- mtor
- mtor --- mlst8
- the complex of rptor + mtor + mlst8 -| the complex of ulk2 + atg13 + atg101 (phosphorylation)
- the complex of rptor + mtor + mlst8 -> igbp1
- igbp1 -> ppp2cb group (ppp2cb, ppp2cab, 135233540 [PPP2C], 135250235 [PPP2C])
- ppp2cb group -| the complex of ulk2 + atg13 + atg101 (dephosphorylation)
- ulk2 -> atg13
- atg13 --- atg101
- pik3c3 -> 1-Phosphatidyl-D-myo-inositol (phosphorylation)
- atg10 -> atg12
- atg5 --- atg12
- atg16l1/135257932 [ATG16L1] --- the complex of atg12 + atg5
- the complex of atg16l1/135257932 [ATG16L1] + atg12 + atg5 -> gabarapl2 group (gabarapl2, zgc:92606, 135251399 [GABARAP], 135255148 [GABARAP], 135263513 [GABARAP]) (indirect effect)
- the complex of atg16l1/135257932 [ATG16L1] + atg12 + atg5 -> atg3
- atg3 -> gabarapl2 group
- atg4da group (atg4da, atg4b, atg4c, atg4a) -> gabarapl2 group
- atg4da group -| the complex of gabarapl2 group + Phosphatidylethanolamine
- atg7 -> atg12; gabarapl2 group

## Genes
- pik3c3 (135259383): phosphatidylinositol 3-kinase [K00914; EC 2.7.1.137]
- 135233540: serine/threonine-protein phosphatase 2A catalytic subunit [K04382; EC 3.1.3.16]
- ppp2cb (135238977): serine/threonine-protein phosphatase 2A catalytic subunit [K04382; EC 3.1.3.16]
- 135250235: serine/threonine-protein phosphatase 2A catalytic subunit [K04382; EC 3.1.3.16]
- ppp2cab (135262668): serine/threonine-protein phosphatase 2A catalytic subunit [K04382; EC 3.1.3.16]
- mtor (135235053): serine/threonine-protein kinase mTOR [K07203; EC 2.7.11.1]
- rptor (135249069): regulatory associated protein of mTOR [K07204]
- mlst8 (135248340): target of rapamycin complex subunit LST8 [K08266]
- ulk2 (135236742): serine/threonine-protein kinase ULK2 [K08269; EC 2.7.11.1]
- atg13 (135255314): autophagy-related protein 13 [K08331]
- pik3r4 (135259657): phosphoinositide-3-kinase, regulatory subunit 4 [K08333; EC 2.7.11.1]
- becn1 (135247907): beclin [K08334]
- atg12 (135240907): ubiquitin-like protein ATG12 [K08336]
- atg7 (135237848): ubiquitin-like modifier-activating enzyme ATG7 [K08337]
- atg5 (135258987): autophagy-related protein 5 [K08339]
- zgc:92606 (135240989): GABA(A) receptor-associated protein [K08341]
- gabarapl2 (135242244): GABA(A) receptor-associated protein [K08341]
- 135251399: GABA(A) receptor-associated protein [K08341]
- 135255148: GABA(A) receptor-associated protein [K08341]
- 135263513: GABA(A) receptor-associated protein [K08341]
- atg4da (135248918): cysteine protease ATG4 [K08342; EC 3.4.22.-]
- atg4b (135252530): cysteine protease ATG4 [K08342; EC 3.4.22.-]
- atg4c (135253078): cysteine protease ATG4 [K08342; EC 3.4.22.-]
- atg4a (135262355): cysteine protease ATG4 [K08342; EC 3.4.22.-]
- atg3 (135240636): ubiquitin-like-conjugating enzyme ATG3 [K08343]
- igbp1 (135262954): immunoglobulin-binding protein 1 [K17606]
- atg10 (135233182): ubiquitin-like-conjugating enzyme ATG10 [K17888]
- atg16l1 (135235673): autophagy-related protein 16-1 [K17890]
- 135257932: autophagy-related protein 16-1 [K17890]
- atg2a (135249709): autophagy-related protein 2 [K17906]
- atg2b (135251261): autophagy-related protein 2 [K17906]
- atg9a (135250797): autophagy-related protein 9 [K17907]
- atg9b (135261099): autophagy-related protein 9 [K17907]
- atg101 (135264025): autophagy-related protein 101 [K19730]
